Organism: Opitutus terrae PB90-1, genome GCF_000019965.1 (Verrucomicrobiota); 2 of 3 orthologous groups of one pathway present.

- ThrB, Homoserine kinase (COG0083; EC 2.7.1.39): OTER_RS13780 (WP_012375536.1, 304 aa)
  L-homoserine + ATP = O-phospho-L-homoserine + ADP + H(+)
- ThrC, Threonine synthase (COG0498; EC 4.2.3.1): OTER_RS17770 (WP_012376324.1, 453 aa)
  O-phospho-L-homoserine + H2O = L-threonine + phosphate
Not found in this genome: SrkA (COG2334)

Pathway or system: Threonine biosynthesis.
